Organism: Tolypocladium paradoxum. Proteins placed by automatic annotation (unreviewed entries).

Other members. Genes: TPAR_08607 (A0A2S4KLW3)

Pathway: pyridoxal 5'-phosphate salvage (cofactor metabolism) in Tolypocladium paradoxum.
